Protein pupylation in Jiangella asiatica

Class: Protein modification. Proteins placed by automatic annotation (unreviewed entries).

Other members. Genes: pafA (E1269_14395, A0A4R5DBX4)
